Organism: Thermostichus lividus PCC 6715, genome GCF_002754935.1 (Cyanobacteriota); 3 of 6 orthologous groups of one pathway present.

- PpsA, Phosphoenolpyruvate synthase/pyruvate phosphate dikinase (COG0574; EC 2.7.9.1;EC 2.7.9.2): BRW62_RS03810 (WP_099798346.1, 812 aa), BRW62_RS09795 (WP_099799276.1, 683 aa)
  pyruvate + phosphate + ATP = phosphoenolpyruvate + AMP + diphosphate + H(+); pyruvate + ATP + H2O = phosphoenolpyruvate + AMP + phosphate + 2 H(+)
- Fbp, Fructose-1,6-bisphosphatase (COG0158; EC 3.1.3.11): BRW62_RS08915 (WP_099799138.1, 350 aa)
  beta-D-fructose 1,6-bisphosphate + H2O = beta-D-fructose 6-phosphate + phosphate
- SuhB, Archaeal fructose-1,6-bisphosphatase (COG0483; EC 3.1.3.11): BRW62_RS04945 (WP_099798532.1, 282 aa), BRW62_RS09355 (WP_099799206.1, 275 aa)
  beta-D-fructose 1,6-bisphosphate + H2O = beta-D-fructose 6-phosphate + phosphate
Not found in this genome: PckA (COG1866), PckG (COG1274), FbpC (COG3855)

Pathway or system: Gluconeogenesis.
